Organism: Deinococcus koreensis. Proteins placed by automatic annotation (unreviewed entries).

Sub-pathway: glycine from L-serine
Step 1 of 1: glycine hydroxymethyltransferase (EC 2.1.2.1). Genes: glyA (CVO96_11740, A0A2K3UZI2)
  (6R)-5,10-methylene-5,6,7,8-tetrahydrofolate + glycine + H2O = (6S)-5,6,7,8-tetrahydrofolate + L-serine [RHEA:15481]

Pathway: glycine biosynthesis (amino-acid biosynthesis) in Deinococcus koreensis.
